# Two-component system - Citrobacter werkmanii
KEGG pathway cwe02020
Organism: Citrobacter werkmanii (Prokaryotes > Bacteria > Enterobacteria > Citrobacter)
The steps and any description are KEGG's general ones. This genome's genes are matched to them by orthology.
Class: Environmental Information Processing > Signal transduction

## Interactions and regulation (reference wiring, genes placed by orthology)
Orthophosphate is linked to phoR (relation type not given).
phoR activates phoB by phosphorylation.
phoB induces expression of CO701_16830 [ALP].
Nitrate/Nitrite is linked to CO701_08775 [narX] and CO701_05525 [narQ] (relation type not given).
CO701_08775 [narX] activates CO701_08770 [narL] by phosphorylation.
CO701_08770 [narL] represses expression of CO701_19700 [frdA], CO701_19705 [frdB], CO701_19710 [frdC] and CO701_19715 [frdD].
CO701_08770 [narL] induces expression of CO701_08790 [narG]/CO701_10245 [narG], narH, narJ/CO701_10235 [narJ], narI, fdnG/CO701_10300 [fdnG], fdxH and CO701_10315 [fdnI].
CO701_05525 [narQ] activates CO701_06875 [narP] and CO701_08770 [narL] by phosphorylation.
CO701_06875 [narP] induces expression of fdnG/CO701_10300 [fdnG], fdxH and CO701_10315 [fdnI].
Magnesium cation is linked to CO701_12530 [phoQ] (relation type not given).
CO701_12530 [phoQ] activates CO701_12525 [phoP] by phosphorylation.
Polymyxin B is linked to CO701_12530 [phoQ] (relation type not given).
Potassium cation is linked to CO701_23735 [envZ] (relation type not given).
CO701_23735 [envZ] activates CO701_23730 [ompR] by phosphorylation.
CO701_23730 [ompR] induces expression of CO701_06750 [ompC] and CO701_14205 [ompF].
D-Glucose 6-phosphate is linked to CO701_22300 [uhpC]/CO701_16920 [uhpC] (relation type not given).
CO701_22300 [uhpC]/CO701_16920 [uhpC] activates CO701_22295 [uhpB].
CO701_22295 [uhpB] activates CO701_22290 [uhpA] by phosphorylation.
CO701_22290 [uhpA] induces expression of CO701_22305 [uhpT].
L-Fucose is linked to CO701_16915 [fusK] (relation type not given).
CO701_16915 [fusK] activates CO701_16910 [fusR] by phosphorylation.
CO701_10835 [rstB] activates CO701_10810 [rstA] by phosphorylation.
CO701_21150 [cpxA] activates CO701_21145 [cpxR] by phosphorylation.
CO701_21145 [cpxR] induces expression of CO701_17615 [degP] and CO701_00970 [mzrA].
CO701_00970 [mzrA] activates CO701_23735 [envZ].
CO701_18425 [creC] activates CO701_18430 [creB] by phosphorylation.
D-Glucose is linked to the complex of CO701_06735 [rcsC] + CO701_17450 [rcsF] (relation type not given).
The complex of CO701_06735 [rcsC] + CO701_17450 [rcsF] activates CO701_06745 [rcsD] by phosphorylation.
CO701_06745 [rcsD] activates the complex of CO701_13210 [rcsA] + CO701_06740 [rcsB] by phosphorylation.
CO701_13055 [sdiA] activates CO701_13045 [uvrY].
csrA induces expression of CO701_03480 [barA].
CO701_03480 [barA] activates CO701_13045 [uvrY] by phosphorylation.
Fe3+ is linked to CO701_19995 [basS] (relation type not given).
CO701_19995 [basS] activates CO701_19990 [basR] by phosphorylation.
CO701_19990 [basR] induces expression of CO701_06625 [arnB].
Copper is linked to CO701_01845 [cusS]/CO701_01925 [cusS]/CO701_16030 [cusS] (relation type not given).
CO701_01845 [cusS]/CO701_01925 [cusS]/CO701_16030 [cusS] activates CO701_01850 [cusR] group (CO701_01850 [cusR], CO701_01920 [cusR], CO701_16025 [cusR], CO701_10530 [cusR]) by phosphorylation.
CO701_01850 [cusR] group induces expression of CO701_01855 [cusC]/CO701_16020 [cusC], CO701_01860 [cusF]/CO701_16015 [cusF], CO701_01865 [cusB]/CO701_16010 [cusB] and CO701_01870 [cusA]/CO701_16005 [cusA].
CO701_07595 [baeS] activates CO701_07590 [baeR] by phosphorylation.
CO701_07590 [baeR] induces expression of CO701_07600 [mdtD] and CO701_05520 [acrD].
CO701_07590 [baeR] represses expression of CO701_07615 [mdtA], CO701_07610 [mdtB] and CO701_07605 [mdtC].
L-Noradrenaline/L-Adrenaline activates CO701_01400 [qseC].
CO701_01400 [qseC] activates CO701_01405 [qseB] by phosphorylation.
CO701_01405 [qseB] induces expression of CO701_13090 [fliC], fliA, motA, CO701_12890 [flhD] and CO701_12885 [flhC].
Potassium cation activates CO701_15365 [kdpD].
CO701_15365 [kdpD] activates CO701_15370 [kdpE] by phosphorylation.
CO701_15370 [kdpE] induces expression of CO701_15350 [kdpA], kdpB, CO701_15360 [kdpC] and CO701_15345 [kdpF].
Ubiquinone/Menaquinone/2-Demethylmenaquinone inhibits CO701_00445 [arcB].
CO701_00445 [arcB] activates CO701_18415 [arcA] by phosphorylation.
CO701_04220 [tctE] activates CO701_04215 [tctD] by phosphorylation.
CO701_04215 [tctD] induces expression of CO701_04200 [tctA], CO701_04205 [tctB] and CO701_04210 [tctC].
CO701_17595 [glnD] activates CO701_05100 [glnB].
CO701_05100 [glnB] activates CO701_21425 [glnL].
CO701_21425 [glnL] activates CO701_21430 [glnG] by phosphorylation.
CO701_21430 [glnG] induces expression of glnA.
Acetoacetate is linked to CO701_06730 [atoS] (relation type not given).
CO701_06730 [atoS] activates CO701_23135 [atoC]/CO701_06725 [atoC] by phosphorylation.
CO701_23135 [atoC]/CO701_06725 [atoC] induces expression of CO701_06720 [atoD], CO701_06715 [atoA], CO701_06710 [atoE] and CO701_03065 [ACAT]/CO701_10365 [ACAT]/CO701_06705 [ACAT].
Zinc cation/Lead is linked to CO701_20670 [zraS] (relation type not given).
CO701_20670 [zraS] activates CO701_20665 [zraR] by phosphorylation.
CO701_20665 [zraR] induces expression of CO701_20675 [zraP].
Nitrogen is linked to CO701_21425 [glnL] (relation type not given).
CO701_06095 [pgtA] induces expression of CO701_05985 [pgtP].
L-Noradrenaline/L-Adrenaline is linked to CO701_01400 [qseC] (relation type not given).
CO701_01400 [qseC] indirectly activates CO701_05085 [glrK].
CO701_05085 [glrK] activates the complex of CO701_05095 [glrR] + CO701_00480 [rpoN] by phosphorylation.
The complex of CO701_12870 [cheA]/CO701_03740 [cheA] + CO701_01080 [aer] group (CO701_01080 [aer], CO701_10150 [aer], CO701_19425 [tsr], CO701_18670 [tsr], CO701_12845 [tar], CO701_09865 [trg], CO701_03725 [mcp], CO701_01510 [mcp], CO701_10425 [mcp]) + CO701_03755 [cheW]/CO701_12865 [cheW] activates CO701_12830 [cheY], CO701_03730 [cheB]/CO701_12835 [cheB] and CO701_06545 [cheV] by phosphorylation.
CO701_03730 [cheB]/CO701_12835 [cheB] inhibits CO701_01080 [aer] group by demethylation.
CO701_03735 [cheR]/CO701_12840 [cheR] activates CO701_01080 [aer] group by methylation.
Citrate is linked to dpiB (relation type not given).
dpiB activates dpiA by phosphorylation.
dpiA induces expression of citC, citD, CO701_15690 [citE], citF, citX, CO701_15705 [citG] and CO701_15710 [citT].
Fumarate is linked to CO701_19945 [dcuS] (relation type not given).
CO701_19945 [dcuS] activates CO701_19950 [dcuR] by phosphorylation.
CO701_19950 [dcuR] induces expression of CO701_19955 [dcuB].
Tetrathionate is linked to CO701_11325 [ttrS] (relation type not given).
CO701_11325 [ttrS] activates CO701_11320 [ttrR] by phosphorylation.
CO701_11320 [ttrR] induces expression of CO701_11340 [ttrA], CO701_11330 [ttrB] and CO701_11335 [ttrC].
CO701_13495 [flgM] inhibits fliA.

## Genes
phoR (CO701_16750): two-component system sensor histidine kinase PhoR [K07636; EC 2.7.13.3]
phoB (CO701_16755): phosphate regulon transcriptional regulatory protein PhoB [K07657]
CO701_16830: alkaline phosphatase [K01077; EC 3.1.3.1]
pstS (CO701_22090): phosphate ABC transporter substrate-binding protein PstS [K02040]
CO701_12530: two-component system sensor histidine kinase PhoQ [K07637; EC 2.7.13.3]
CO701_12525: two-component system response regulator PhoP [K07660]
CO701_23735: two-component system sensor histidine kinase EnvZ [K07638; EC 2.7.13.3]
CO701_23730: DNA-binding response regulator [K07659]
CO701_06750: porin OmpC [K09475]
CO701_14205: phosphoporin PhoE [K09476]
CO701_21150: two-component system sensor histidine kinase CpxA [K07640; EC 2.7.13.3]
CO701_21145: DNA-binding response regulator [K07662]
CO701_00970: EnvZ/OmpR regulon moderator [K25864]
CO701_10835: two-component system sensor histidine kinase RstB [K07639; EC 2.7.13.3]
CO701_10810: two-component system response regulator RstA [K07661]
CO701_17615: serine endoprotease DegP [K04771; EC 3.4.21.107]
CO701_18425: two-component system sensor histidine kinase CreC [K07641; EC 2.7.13.3]
CO701_18430: two-component system response regulator CreB [K07663]
CO701_07595: two-component system sensor histidine kinase BaeA [K07642; EC 2.7.13.3]
CO701_07590: two-component system response regulator BaeR [K07664]
CO701_07615: multidrug transporter subunit MdtA [K07799]
CO701_07610: multidrug transporter subunit MdtB [K07788]
CO701_07605: multidrug transporter subunit MdtC [K07789]
CO701_07600: multidrug transporter subunit MdtD [K18326]
CO701_05520: aminoglycoside/multidrug transporter subunit AcrD [K18324]
CO701_19995: two-component system sensor histidine kinase BasS [K07643; EC 2.7.13.3]
CO701_19990: two-component system response regulator BasR [K07771]
CO701_06625: UDP-4-amino-4-deoxy-L-arabinose aminotransferase [K07806; EC 2.6.1.87]
CO701_01845: two-component sensor histidine kinase [K07644; EC 2.7.13.3]
CO701_01925: sensor histidine kinase [K07644; EC 2.7.13.3]
CO701_16030: two-component sensor histidine kinase [K07644; EC 2.7.13.3]
CO701_01850: DNA-binding response regulator [K07665]
CO701_01920: DNA-binding response regulator [K07665]
CO701_16025: DNA-binding response regulator [K07665]
CO701_10530: DNA-binding response regulator [K07665]
CO701_01855: hypothetical protein [K07796]
CO701_16020: copper transporter [K07796]
CO701_01860: copper ABC transporter substrate-binding protein [K07810]
CO701_16015: copper-binding protein [K07810]
CO701_01865: efflux RND transporter periplasmic adaptor subunit [K07798]
CO701_16010: efflux transporter periplasmic adaptor subunit [K07798]
CO701_01870: CusA/CzcA family heavy metal efflux RND transporter [K07787]
CO701_16005: CusA/CzcA family heavy metal efflux RND transporter [K07787]
CO701_01400: two-component system sensor histidine kinase QseC [K07645; EC 2.7.13.3]
CO701_01405: two-component system response regulator QseB [K07666]
CO701_12890: flagellar transcriptional regulator FlhD [K02403]
CO701_12885: flagellar transcriptional regulator FlhC [K02402]
CO701_13090: flagellin FliC [K02406]
fliA (CO701_13085): RNA polymerase sigma factor FliA [K02405]
motA (CO701_12880): flagellar motor stator protein MotA [K02556]
CO701_15365: two-component system sensor histidine kinase KdbD [K07646; EC 2.7.13.3]
CO701_15370: two-component system response regulator KdpE [K07667]
CO701_15350: potassium-transporting ATPase subunit KdpA [K01546]
kdpB (CO701_15355): K(+)-transporting ATPase subunit B [K01547; EC 7.2.2.6]
CO701_15360: potassium-transporting ATPase subunit C [K01548]
CO701_15345: K(+)-transporting ATPase subunit F [K01545]
CO701_07020: pentaheme c-type cytochrome TorC [K03532]
CO701_07025: trimethylamine-N-oxide reductase TorA [K07811; EC 1.7.2.3]
CO701_07030: molecular chaperone TorD [K03533]
CO701_00445: aerobic respiration two-component sensor histidine kinase ArcB [K07648; EC 2.7.13.3]
CO701_18415: two-component system response regulator ArcA [K07773]
CO701_04220: histidine kinase [K07649; EC 2.7.13.3]
CO701_04215: transcriptional regulator TctD [K07774]
CO701_04200: tripartite tricarboxylate transporter TctA [K07793]
CO701_04205: hypothetical protein [K07794]
CO701_04210: tricarboxylic transporter [K07795]
CO701_22170: chromosomal replication initiator protein DnaA [K02313]
CO701_10410: D-alanyl-D-alanine dipeptidase [K08641; EC 3.4.13.22]
CO701_15850: TonB-dependent siderophore receptor [K19611]
dpiB (CO701_15675): histidine kinase [K07700; EC 2.7.13.3]
dpiA (CO701_15670): response regulator [K07702]
citC (CO701_15680): [citrate (pro-3S)-lyase] ligase [K01910; EC 6.2.1.22]
citD (CO701_15685): citrate lyase acyl carrier protein [K01646]
CO701_15690: citrate lyase subunit beta [K01644; EC 4.1.3.34]
citF (CO701_15695): citrate lyase subunit alpha [K01643; EC 2.8.3.10]
citX (CO701_15700): citrate lyase holo-[acyl-carrier protein] synthase [K05964; EC 2.7.7.61]
CO701_15705: triphosphoribosyl-dephospho-CoA synthase [K05966; EC 2.4.2.52]
CO701_15710: anion permease [K09477]
CO701_19945: two-component system sensor histidine kinase DcuS [K07701; EC 2.7.13.3]
CO701_19950: two-component system response regulator DcuR [K07703]
CO701_19955: anaerobic C4-dicarboxylate transporter [K07792]
CO701_10335: NAD-dependent malic enzyme [K00027; EC 1.1.1.38]
CO701_08775: nitrate/nitrite two-component system sensor histidine kinase NarX [K07673; EC 2.7.13.3]
CO701_08770: two-component system response regulator NarL [K07684]
CO701_05525: nitrate/nitrite two-component system sensor histidine kinase NarQ [K07674; EC 2.7.13.3]
CO701_06875: DNA-binding response regulator [K07685]
CO701_08790: nitrate reductase subunit alpha [K00370; EC 1.7.5.1, 1.7.99.-]
CO701_10245: nitrate reductase subunit alpha [K00370; EC 1.7.5.1, 1.7.99.-]
narH (CO701_08795): nitrate reductase subunit beta [K00371; EC 1.7.5.1, 1.7.99.-]
narH (CO701_10240): nitrate reductase subunit beta [K00371; EC 1.7.5.1, 1.7.99.-]
narI (CO701_08805): respiratory nitrate reductase subunit gamma [K00374; EC 1.7.5.1, 1.7.99.-]
narI (CO701_10230): respiratory nitrate reductase subunit gamma [K00374; EC 1.7.5.1, 1.7.99.-]
narJ (CO701_08800): nitrate reductase molybdenum cofactor assembly chaperone [K00373]
CO701_10235: nitrate reductase molybdenum cofactor assembly chaperone [K00373]
CO701_10300: sulfate ABC transporter substrate-binding protein [K08348; EC 1.17.5.3]
fdnG (CO701_10305): formate dehydrogenase-N subunit alpha [K08348; EC 1.17.5.3]
fdxH (CO701_10310): formate dehydrogenase subunit beta [K08349]
CO701_10315: formate dehydrogenase subunit gamma [K08350]
CO701_19700: fumarate reductase (quinol) flavoprotein subunit [K00244; EC 1.3.5.1]
CO701_19705: succinate dehydrogenase/fumarate reductase iron-sulfur subunit [K00245; EC 1.3.5.1]
CO701_19710: fumarate reductase subunit FrdC [K00246]
CO701_19715: fumarate reductase subunit FrdD [K00247]
CO701_22300: MFS transporter family glucose-6-phosphate receptor UhpC [K07783]
CO701_16920: MFS transporter family glucose-6-phosphate receptor UhpC [K07783]
CO701_22295: signal transduction histidine-protein kinase/phosphatase UhpB [K07675; EC 2.7.13.3]
CO701_22290: transcriptional regulator UhpA [K07686]
CO701_22305: hexose-6-phosphate:phosphate antiporter [K07784]
CO701_16915: MASE1 sensor histidine kinase [K20263; EC 2.7.13.3]
CO701_16910: DNA-binding response regulator [K20264]
CO701_17450: Rcs stress response system protein RcsF [K06080]
CO701_06735: two-component system sensor histidine kinase RcsC [K07677; EC 2.7.13.3]
CO701_06745: phosphotransferase RcsD [K07676; EC 2.7.13.3]
CO701_13210: transcriptional regulator RcsA [K07781]
CO701_06740: transcriptional regulator RcsB [K07687]
CO701_03480: two-component sensor histidine kinase BarA [K07678; EC 2.7.13.3]
CO701_13045: two-component system response regulator UvrY [K07689]
CO701_13055: transcriptional regulator SdiA [K07782]
csrA (CO701_03970): carbon storage regulator [K03563]
CO701_16100: fimbriae biosynthesis transcriptional regulator FimZ [K07688]
CO701_08565: spore coat protein U [K27078]
CO701_08580: spore coat protein U [K27078]
CO701_16120: molecular chaperone FimC [K07346]
CO701_08575: pilus assembly protein PapD [K07346]
CO701_03280: outer membrane usher protein [K07347]
CO701_22455: hypothetical protein [K07347]
CO701_05155: hypothetical protein [K07347]
CO701_09885: outer membrane usher protein [K07347]
CO701_07300: fimbrial assembly protein [K07347]
CO701_16115: fimbrial protein [K07347]
CO701_08570: fimbrial protein [K07347]
CO701_17595: [protein-PII] uridylyltransferase [K00990; EC 2.7.7.59]
CO701_05100: nitrogen regulatory protein P-II [K04751]
CO701_21425: nitrogen regulation protein NR(II) [K07708; EC 2.7.13.3]
CO701_21430: nitrogen regulation protein NR(I) [K07712]
glnA (CO701_21420): glutamine synthetase [K01915; EC 6.3.1.2]
CO701_20670: two-component system sensor histidine kinase ZraS [K07709; EC 2.7.13.3]
CO701_20665: two-component system response regulator ZraR [K07713]
CO701_20675: zinc resistance-associated protein ZraP [K07803]
CO701_06730: two-component system sensor histidine kinase AtoS [K07710; EC 2.7.13.3]
CO701_23135: transcriptional regulator [K07714]
CO701_06725: two-component system response regulator [K07714]
CO701_06720: acetate CoA-transferase subunit alpha [K01034; EC 2.8.3.8, 2.8.3.9]
CO701_06715: succinyl-CoA--3-ketoacid-CoA transferase [K01035; EC 2.8.3.8, 2.8.3.9]
CO701_06710: TIGR00366 family protein [K02106]
CO701_03065: acetyl-CoA C-acyltransferase [K00626; EC 2.3.1.9]
CO701_10365: acetyl-CoA C-acyltransferase [K00626; EC 2.3.1.9]
CO701_06705: acetyl-CoA C-acyltransferase [K00626; EC 2.3.1.9]
CO701_05990: ABC transporter substrate-binding protein [K08478]
CO701_06095: transcriptional regulator [K08476]
CO701_05985: MFS transporter [K11382]
CO701_23155: C4-dicarboxylate transporter DctA [K11103]
CO701_00480: RNA polymerase factor sigma-54 [K03092]
CO701_05085: two-component sensor histidine kinase [K07711; EC 2.7.13.3]
CO701_05095: two-component system response regulator GlrR [K07715]
CO701_01525: hydrogenase 2 small subunit [K06282; EC 1.12.99.6]
CO701_01540: hydrogenase 2 large subunit [K06281; EC 1.12.99.6]
CO701_03735: chemotaxis protein CheR [K00575; EC 2.1.1.80]
CO701_12840: protein-glutamate O-methyltransferase CheR [K00575; EC 2.1.1.80]
CO701_03725: chemotaxis protein [K03406]
CO701_01510: methyl-accepting chemotaxis protein [K03406]
CO701_10425: chemotaxis protein [K03406]
CO701_19425: methyl-accepting chemotaxis protein II [K05874]
CO701_18670: methyl-accepting chemotaxis protein II [K05874]
CO701_12845: methyl-accepting chemotaxis protein II [K05875]
CO701_09865: methyl-accepting chemotaxis protein [K05876]
CO701_01080: hypothetical protein [K03776]
CO701_10150: hypothetical protein [K03776]
CO701_03755: chemotaxis protein [K03408]
CO701_12865: chemotaxis protein CheW [K03408]
CO701_12870: chemotaxis protein CheA [K03407; EC 2.7.13.3]
CO701_03740: gliding motility protein [K03407; EC 2.7.13.3]
CO701_12830: chemotaxis protein CheY [K03413]
CO701_03730: protein-glutamate methylesterase [K03412; EC 3.1.1.61, 3.5.1.44]
CO701_12835: chemotaxis response regulator protein-glutamate methylesterase [K03412; EC 3.1.1.61, 3.5.1.44]
CO701_06545: chemotaxis protein CheV [K03415]
CO701_11325: sensor histidine kinase [K13040; EC 2.7.13.3]
CO701_11320: DNA-binding response regulator [K13041]
CO701_11340: tetrathionate reductase subunit TtrA [K08357]
CO701_11330: tetrathionate reductase subunit TtrB [K08358]
CO701_11335: tetrathionate reductase subunit TtrC [K08359]
artP (CO701_15550): arginine transporter ATP-binding subunit [K10004; EC 7.4.2.1]
CO701_15545: amino acid ABC transporter permease [K10002]
CO701_15540: amino acid ABC transporter permease [K10003]
CO701_15535: glutamate/aspartate ABC transporter substrate-binding protein [K10001]
CO701_23915: cAMP-activated global transcriptional regulator CRP [K10914]
CO701_15185: glutaminase [K01425; EC 3.5.1.2]
CO701_10580: glutaminase [K01425; EC 3.5.1.2]
petA (CO701_08635): ubiquinol-cytochrome c reductase iron-sulfur subunit [K00411; EC 7.1.1.8]
CO701_08625: cytochrome c1 [K00413]
CO701_08630: cytochrome b [K00410]
CO701_15145: cytochrome d terminal oxidase subunit 1 [K00425; EC 7.1.1.7]
CO701_10000: cytochrome ubiquinol oxidase subunit I [K00425; EC 7.1.1.7]
cydB (CO701_15140): cytochrome d ubiquinol oxidase subunit II [K00426; EC 7.1.1.7]
cydB (CO701_09995): cytochrome d ubiquinol oxidase subunit II [K00426; EC 7.1.1.7]
CO701_15135: cytochrome bd-I oxidase subunit CydX [K00424; EC 7.1.1.7]
CO701_01340: outer membrane channel protein TolC [K12340]
CO701_07655: polysaccharide export protein Wza [K01991]
CO701_07660: low molecular weight protein-tyrosine-phosphatase Wzb [K25307; EC 3.1.3.48]
CO701_07665: tyrosine-protein kinase Wzc [K16692; EC 2.7.10.3]
CO701_21810: UDP-N-acetylglucosamine 2-epimerase (non-hydrolyzing) [K01791; EC 5.1.3.14]
CO701_21805: UDP-N-acetyl-D-mannosamine dehydrogenase [K02472; EC 1.1.1.336]
CO701_14945: acyl-CoA thioesterase [K01051; EC 3.1.1.11]
CO701_13495: anti-sigma-28 factor FlgM [K02398]
